Starch metabolism in Paenibacillus assamensis DSM 18201
Subsystem of EMBL GEMs Paenibacillus assamensis DSM 18201, a genome-scale metabolic model of Paenibacillus assamensis DSM 18201. It holds 3 reactions and 2 genes.
The model file names no subsystems; reactions are grouped by the subsystem or pathway that their identifiers have in BiGG, VMH, KEGG or MetaCyc, so a group may be only a fragment of its pathway.

- 499 H2O + Starch n=1200 repeat units (300 repeat units amylose, 900 repeat units amylopectin, corresponds to potatoe starch) -> 100 D-Glucose + 100 Maltose + 300 Maltotriose in the extracellular space. Starch hydrolysis by alpha-1,4-amylase and alpha-1,6 pullulanase, encoded by WP_028596554.1 and WP_036605074.1.
- 199 H2O + Amylose (n=300 repeat units, alpha-1,4-glc) -> 100 D-Glucose + 100 Maltose in the extracellular space. Amylose hydrolysis by alpha-1,4-amylase, encoded by WP_028596554.1.
- 399 H2O + Pullulan (n=1200 repeat units, alpha-1,4 and alph-1,6 bounds) -> 400 Maltotriose in the extracellular space. Pullulane hydrolysis by alpha-1,6 pullulanase and ?, encoded by WP_036605074.1.

Genes: WP_028596554.1, WP_036605074.1